A KEGG organism pathway
Organism: Aptenodytes forsteri (emperor penguin) (Eukaryotes > Animals > Birds > other Neoaves)
The steps and any description are KEGG's general ones. This genome's genes are matched to them by orthology.
Only part of this genome's gene assignments is listed here.

## Genes
CDK7 (103893415): cyclin-dependent kinase 7 isoform X1 [K02202; EC 2.7.11.22, 2.7.11.23]
POLE (103901253): LOW QUALITY PROTEIN: DNA polymerase epsilon catalytic subunit A [K02324; EC 2.7.7.7]
POLE2 (103907693): DNA polymerase epsilon subunit 2 [K02325; EC 2.7.7.7]
POLE3 (103902570): DNA polymerase epsilon subunit 3 [K02326; EC 2.7.7.7]
POLD2 (103904150): DNA polymerase delta subunit 2 isoform X1 [K02328]
POLR2L (103896218): DNA-directed RNA polymerases I, II, and III subunit RPABC5 [K03007]
POLR2J (103895804): DNA-directed RNA polymerase II subunit RPB11-a [K03008]
POLR2K (103895786): DNA-directed RNA polymerases I, II, and III subunit RPABC4 [K03009]
POLR2B (103902262): DNA-directed RNA polymerase II subunit RPB2 [K03010; EC 2.7.7.6]
POLR2C (103908430): DNA-directed RNA polymerase II subunit RPB3 [K03011]
POLR2D (103903185): DNA-directed RNA polymerase II subunit RPB4 [K03012]
POLR2E (103899329): DNA-directed RNA polymerases I, II, and III subunit RPABC1 [K03013]
POLR2F (103907859): DNA-directed RNA polymerases I, II, and III subunit RPABC2 [K03014]
POLR2H (103906204): DNA-directed RNA polymerases I, II, and III subunit RPABC3 [K03016]
GTF2H1 (103906731): general transcription factor IIH subunit 1 isoform X1 [K03141]
103903761: general transcription factor IIH subunit 2 isoform X1 [K03142]
GTF2H3 (103902818): general transcription factor IIH subunit 3 isoform X2 [K03143]
POLD3 (103896955): DNA polymerase delta subunit 3 [K03504]
RBX1 (103907880): E3 ubiquitin-protein ligase RBX1 [K03868; EC 2.3.2.32]
PCNA (103894426): proliferating cell nuclear antigen [K04802]
CCNH (103906371): cyclin-H [K06634]
RPA1 (103905408): replication protein A 70 kDa DNA-binding subunit [K07466]
DDB2 (103897476): DNA damage-binding protein 2 [K10140]
ERCC8 (103893390): DNA excision repair protein ERCC-8 [K10570]
CUL4B (103895642): cullin-4B [K10609]
CUL4A (103896308): cullin-4A [K10609]
DDB1 (103895974): DNA damage-binding protein 1 [K10610]
RPA2 (103905092): replication protein A 32 kDa subunit [K10739]
RFC1 (103899659): replication factor C subunit 1 [K10754]
RFC2 (103896541): replication factor C subunit 2 [K10755]
RFC4 (103906198): replication factor C subunit 4 [K10755]
RFC5 (103896486): replication factor C subunit 5 [K10756]
RFC3 (103907995): replication factor C subunit 3 [K10756]
XPC (103903258): DNA repair protein complementing XP-C cells [K10838]
RAD23B (103904798): UV excision repair protein RAD23 homolog B [K10839]
103894127: centrin-2 [K10840]
ERCC6 (103897644): DNA excision repair protein ERCC-6 [K10841]
MNAT1 (103901546): CDK-activating kinase assembly factor MAT1 [K10842]
ERCC3 (103895455): TFIIH basal transcription factor complex helicase XPB subunit [K10843; EC 5.6.2.4]
GTF2H5 (103900710): general transcription factor IIH subunit 5 [K10845]
103906300: DNA repair protein complementing XP-G cells [K10846]
XPA (103903766): DNA repair protein complementing XP-A cells [K10847]
ERCC4 (103900919): DNA repair endonuclease XPF [K10848; EC 3.1.-.-]
UVSSA (103904086): UV-stimulated scaffold protein A [K23720]

This pathway is Nucleotide excision repair - Aptenodytes forsteri (emperor penguin).
KEGG pathway afor03420
Class: Genetic Information Processing > Replication and repair

Nucleotide excision repair (NER) is a mechanism to recognize and repair bulky DNA damage caused by compounds, environmental carcinogens, and exposure to UV-light. In humans hereditary defects in the NER pathway are linked to at least three diseases: xeroderma pigmentosum (XP), Cockayne syndrome (CS), and trichothiodystrophy (TTD). The repair of damaged DNA involves at least 30 polypeptides within two different sub-pathways of NER known as transcription-coupled repair (TCR-NER) and global genome repair (GGR-NER). TCR refers to the expedited repair of lesions located in the actively transcribed strand of genes by RNA polymerase II (RNAP II). In GGR-NER the first step of damage recognition involves XPC-hHR23B complex together with XPE complex (in prokaryotes, uvrAB complex). The following steps of GGR-NER and TCR-NER are similar.
